RNA processing > organelle machinery > RNA modification > C-to-U RNA editing > PPR-type RNA editing factor activities > RNA editing factor (MEF3)
Trochodendron aralioides, MapMan bin assignment (PLAZA 5.0)

Identifier: 16.11.3.3.4.4
Parent bin: RNA processing > organelle machinery > RNA modification > C-to-U RNA editing > PPR-type RNA editing factor activities

Genes assigned to this bin (1):
- TAR362G0222
